Organism: Oryza sativa ssp. japonica
Source: MapMan bin assignment (PLAZA 5.0)

Genes assigned to this bin (1):
- LOC4339593 (photosystem I reaction center subunit VI, chloroplastic-like)

MapMan bin: Photosynthesis > photophosphorylation > photosystem I > PS-I complex > component PsaH
Identifier: 1.1.4.2.8
Parent bin: Photosynthesis > photophosphorylation > photosystem I > PS-I complex
